Pathway: Acarbose and validamycin biosynthesis - Pedobacter steynii
KEGG pathway psty00525
Organism: Pedobacter steynii (Prokaryotes > Bacteria > Bacteroidota > Pedobacter)
The steps and any description are KEGG's general ones. This genome's genes are matched to them by orthology.
Class: Metabolism > Biosynthesis of other secondary metabolites

[Reactions]
- D-Glucose 1-phosphate => dTDP-glucose. dTTP + D-Glucose 1-phosphate <=> Diphosphate + dTDP-glucose (R02328, EC 2.7.7.24). Catalysed by glucose-1-phosphate thymidylyltransferase: BFS30_06690, BFS30_09845.
- dTDP-glucose => dTDP-4-oxo-6-deoxy-D-glucose. dTDP-glucose <=> dTDP-4-oxo-6-deoxy-D-glucose + H2O (R06513, EC 4.2.1.46). Catalysed by dTDP-glucose 4,6-dehydratase: BFS30_08230, BFS30_08245, BFS30_09835.

[Compounds on the reference map, across all species]
D-Glucose 1-phosphate; dTDP-glucose; dTDP-4-amino-4,6-dideoxy-D-glucose; Acarbose; dTDP-4-oxo-6-deoxy-D-glucose; Validamycin A; 2-epi-5-epi-Valiolone; 2-epi-5-epi-Valiolone 7-phosphate; 5-epi-Valiolone 7-phosphate; 5-epi-Valiolone; 2-Keto-5-epi-valiolone; Valienone; Valienone 7-phosphate; Salbostatin; Cetoniacytone A; Validoxylamine A; alpha-D-Sedoheptulopyranose 7-phosphate; Acarbose 7IV-phosphate; 5-epi-Valiolol 7-phosphate; 1-epi-Valienol 7-phosphate; 1,7-Diphospho-1-epi-valienol; NDP-1-epi-valienol 7-phosphate; dTDP-acarviose-7-phosphate; 1-epi-Valienol 1-phosphate; NDP-1-epi-valienol; Salbostatin 6'-phosphate; Validamine 7-phosphate; Validone 7-phosphate; Validoxylamine A 7'-phosphate; 2-Amino-5-epi-valiolone; 2-Aminovalienone; Cetoniacytone B; Validamycin B; Valienol 1-phosphate; GDP-valienol; Valienol 7-phosphate

[Related pathways]
- Pentose phosphate pathway; Amino sugar and nucleotide sugar metabolism
